Path2Models BMID000000141976: Primary bile acid biosynthesis
Organism: Streptomyces flavogriseus (strain ATCC 33331 / DSM 40990 / IAF-45CD)
3 reactions and 2 genes.
The model assigns no subsystems; reactions are grouped by the KEGG pathway of their KEGG reaction, so a group may be only a fragment of its pathway. Arrows are two-way because the pipeline did not curate directions.

reaction | equation | compartment | EC | gene rule | PMID
MNXR18350_i: 3alpha,7alpha-dihydroxy-5beta-cholestanoyl-CoA 25-epimerase | (25R)-3alpha,7alpha-dihydroxy-5beta-cholestan-26-oyl-CoA(4-) <-> (25S)-3α,7α-dihydroxy-5β-cholestanoyl-CoA | intracellular | 5.1.99.4 | Sfla_0682 | -
MNXR60899_i: 3alpha,7alpha,12alpha-trihydroxy-5beta-cholestan-26-oyl-CoA 25-epimerase | (25R)-3alpha,7alpha,12alpha-trihydroxy-5beta-cholestan-26-oyl-CoA(4-) <-> (25S)-3α,7α,12α-trihydroxy-5β-cholestanoyl-CoA | intracellular | 5.1.99.4 | Sfla_0682 | -
MNXR5910_i: choloyl-CoA hydrolase | H2O + choloyl-CoA <-> H(+) + CoA + cholate | intracellular | 3.1.2.27 | MetaCyc_GI5Y_5727_MONOMER | -